L-phenylalanine biosynthesis in Psychroflexus sediminis

Class: Amino-acid biosynthesis. Proteins placed by automatic annotation (unreviewed entries).

Sub-pathway: phenylpyruvate from prephenate
Step 1 of 1: prephenate dehydratase (EC 4.2.1.51). Genes: SAMN04488027_10733 (A0A1G7X1V3)
  prephenate + H(+) = 3-phenylpyruvate + CO2 + H2O [RHEA:21648]
